L-serine biosynthesis in Saliniradius amylolyticus

Class: Amino-acid biosynthesis. Proteins placed by automatic annotation (unreviewed entries).

Sub-pathway: L-serine from 3-phospho-D-glycerate
Step 1 of 3: phosphoglycerate dehydrogenase (EC 1.1.1.95); 2-oxoglutarate reductase (EC 1.1.1.399). Genes: serA (HMF8227_00628, A0A2S2E0F7)
  (2R)-3-phosphoglycerate + NAD(+) = 3-phosphooxypyruvate + NADH + H(+) [RHEA:12641]
  (R)-2-hydroxyglutarate + NAD(+) = 2-oxoglutarate + NADH + H(+) [RHEA:49612]
Step 2 of 3: phosphoserine transaminase (EC 2.6.1.52). Genes: serC (HMF8227_01567, A0A2S2E319)
  O-phospho-L-serine + 2-oxoglutarate = 3-phosphooxypyruvate + L-glutamate [RHEA:14329]
  4-(phosphooxy)-L-threonine + 2-oxoglutarate = (R)-3-hydroxy-2-oxo-4-phosphooxybutanoate + L-glutamate [RHEA:16573]
Step 3 of 3: phosphoserine phosphatase (EC 3.1.3.3). Genes: serB (HMF8227_00912, A0A2S2E321)
  O-phospho-L-serine + H2O = L-serine + phosphate [RHEA:21208]
  O-phospho-D-serine + H2O = D-serine + phosphate [RHEA:24873]
